L-phenylalanine degradation in Copsychus sechellarum

Class: Amino-acid degradation. Proteins placed by automatic annotation (unreviewed entries).

Sub-pathway: acetoacetate and fumarate from L-phenylalanine
Step 1 of 6: phenylalanine 4-monooxygenase (EC 1.14.16.1). Genes: Pah (COPSEC_R03355, A0A851UY05)
  (6R)-L-erythro-5,6,7,8-tetrahydrobiopterin + L-phenylalanine + O2 = (4aS,6R)-4a-hydroxy-L-erythro-5,6,7,8-tetrahydrobiopterin + L-tyrosine [RHEA:20273]
Step 2 of 6: tyrosine transaminase (EC 2.6.1.5); aromatic-amino-acid transaminase (EC 2.6.1.57). Genes: Tat (COPSEC_R11323, A0A851VGQ8)
  L-tyrosine + 2-oxoglutarate = 3-(4-hydroxyphenyl)pyruvate + L-glutamate [RHEA:15093]
Step 4 of 6: homogentisate 1,2-dioxygenase (EC 1.13.11.5). Genes: Hgd (COPSEC_R11886, A0A851VU19)
  homogentisate + O2 = 4-maleylacetoacetate + H(+) [RHEA:15449]
Step 5 of 6: maleylacetoacetate isomerase (EC 5.2.1.2); glutathione transferase (EC 2.5.1.18). Genes: Gstz1 (COPSEC_R00420, A0A851UZ21)
  4-maleylacetoacetate = 4-fumarylacetoacetate [RHEA:14817]
  RX + glutathione = an S-substituted glutathione + a halide anion + H(+) [RHEA:16437]
Step 6 of 6: fumarylacetoacetase (EC 3.7.1.2). Genes: Fah (COPSEC_R08929, A0A851V9M0)
  4-fumarylacetoacetate + H2O = acetoacetate + fumarate + H(+) [RHEA:10244]
